A KEGG organism pathway
Organism: Brachypodium distachyon (stiff brome) (Eukaryotes > Plants > Monocots > Grass family)
The steps and any description are KEGG's general ones. This genome's genes are matched to them by orthology.

## Reaction sequence 1 (genes listed for only part of it)
1. UDP-N-acetyl-alpha-D-glucosamine => UDP-3-O-(3-hydroxytetradecanoyl)-N-acetylglucosamine. (3R)-3-Hydroxytetradecanoyl-[acyl-carrier protein] + UDP-N-acetyl-alpha-D-glucosamine <=> Acyl-carrier protein + UDP-3-O-(3-hydroxytetradecanoyl)-N-acetylglucosamine (R04567, EC 2.3.1.129). Catalysed by UDP-N-acetylglucosamine acyltransferase: 100831733.
2. UDP-3-O-(3-hydroxytetradecanoyl)-N-acetylglucosamine => UDP-3-O-(3-hydroxytetradecanoyl)-D-glucosamine. UDP-3-O-(3-hydroxytetradecanoyl)-N-acetylglucosamine + H2O <=> UDP-3-O-(3-hydroxytetradecanoyl)-D-glucosamine + Acetate (R04587, EC 3.5.1.108). Catalysed by UDP-3-O-[3-hydroxymyristoyl] N-acetylglucosamine deacetylase: 100840183.
3. UDP-3-O-(3-hydroxytetradecanoyl)-D-glucosamine => UDP-2,3-bis(3-hydroxytetradecanoyl)glucosamine. UDP-3-O-(3-hydroxytetradecanoyl)-D-glucosamine + (3R)-3-Hydroxytetradecanoyl-[acyl-carrier protein] <=> UDP-2,3-bis(3-hydroxytetradecanoyl)glucosamine + Acyl-carrier protein (R04550, EC 2.3.1.191). Catalysed by UDP-3-O-[3-hydroxymyristoyl] glucosamine N-acyltransferase: 100842378.
4. UDP-2,3-bis(3-hydroxytetradecanoyl)glucosamine => Lipid X. Reaction R04549. No gene is listed for this step.
5. UDP-2,3-bis(3-hydroxytetradecanoyl)glucosamine + Lipid X => Lipid A disaccharide. UDP-2,3-bis(3-hydroxytetradecanoyl)glucosamine + Lipid X <=> UDP + Lipid A disaccharide (R04606, EC 2.4.1.182). Catalysed by lipid-A-disaccharide synthase: 100841534.
6. Lipid A disaccharide => 2,3,2'3'-Tetrakis(3-hydroxytetradecanoyl)-D-glucosaminyl-1,6-beta-D-glucosamine 1,4'-bisphosphate. ATP + Lipid A disaccharide <=> ADP + 2,3,2'3'-Tetrakis(3-hydroxytetradecanoyl)-D-glucosaminyl-1,6-beta-D-glucosamine 1,4'-bisphosphate (R04657, EC 2.7.1.130). Catalysed by tetraacyldisaccharide 4'-kinase: 100828121.
7. 2,3,2'3'-Tetrakis(3-hydroxytetradecanoyl)-D-glucosaminyl-1,6-beta-D-glucosamine 1,4'-bisphosphate => 3-Deoxy-D-manno-octulosonyl-lipid IV(A). 2,3,2'3'-Tetrakis(3-hydroxytetradecanoyl)-D-glucosaminyl-1,6-beta-D-glucosamine 1,4'-bisphosphate + CMP-3-deoxy-D-manno-octulosonate <=> 3-Deoxy-D-manno-octulosonyl-lipid IV(A) + CMP (R04658, EC 2.4.99.12). Catalysed by 3-deoxy-D-manno-octulosonic-acid transferase: 100836321.
8. 3-Deoxy-D-manno-octulosonyl-lipid IV(A) => KDO2-lipid IVA. 3-Deoxy-D-manno-octulosonyl-lipid IV(A) + CMP-3-deoxy-D-manno-octulosonate <=> KDO2-lipid IVA + CMP (R05074, EC 2.4.99.13). Catalysed by 3-deoxy-D-manno-octulosonic-acid transferase: 100836321.
9. KDO2-lipid IVA => Lauroyl-KDO2-lipid IV(A). Reaction R05146. No gene is listed for this step.
10. Lauroyl-KDO2-lipid IV(A) => KDO2-lipid A. Reaction R05075. No gene is listed for this step.

## Further reactions
3-Deoxy-D-manno-octulosonyl-lipid IV(A) + CMP-3-deoxy-D-manno-octulosonate <=> Di[3-deoxy-D-manno-octulosonyl]-lipid IV(A) + CMP (R06285, EC 2.4.99.13). Catalysed by 3-deoxy-D-manno-octulosonic-acid transferase: 100836321.

Name of this pathway: Lipopolysaccharide biosynthesis - Brachypodium distachyon (stiff brome)
KEGG pathway bdi00540
Class: Metabolism > Glycan biosynthesis and metabolism
